PHAs Metabolism in Nocardia tenerifensis NBRC 101015
Subsystem of EMBL GEMs Nocardia tenerifensis NBRC 101015, a genome-scale metabolic model of Nocardia tenerifensis NBRC 101015. It holds 14 reactions and 2 genes.
The model file names no subsystems; reactions are grouped by the subsystem or pathway that their identifiers have in BiGG, VMH, KEGG or MetaCyc, so a group may be only a fragment of its pathway.

1. DPHAPC100
   CoA + C10:0-Medium-chain length Polyhydroxyalkanoate. -> (R)-Hydroxydecanoyl-CoA + Medium-chain length Polyhydroxyalkanoate growing.  (cytosol)
   Genes: WP_040742401.1

2. PHAPC100
   (R)-Hydroxydecanoyl-CoA + Medium-chain length Polyhydroxyalkanoate growing. -> CoA + C10:0-Medium-chain length Polyhydroxyalkanoate.  (cytosol)
   Genes: WP_083894428.1

3. PHAPC120
   (R)-3-Hydroxydodecanoyl-CoA + Medium-chain length Polyhydroxyalkanoate growing. -> CoA + C12:0-Medium-chain length Polyhydroxyalkanoate.  (cytosol)
   Genes: WP_083894428.1

4. DPHAPC120
   CoA + C12:0-Medium-chain length Polyhydroxyalkanoate. -> (R)-3-Hydroxydodecanoyl-CoA + Medium-chain length Polyhydroxyalkanoate growing.  (cytosol)
   Genes: WP_040742401.1

5. PHAPC121
   (R)-Hydroxydodecanoyl-5-en-CoA + Medium-chain length Polyhydroxyalkanoate growing. -> CoA + C12:1-Medium-chain length Polyhydroxyalkanoate.  (cytosol)
   Genes: WP_083894428.1

6. DPHAPC121
   CoA + C12:1-Medium-chain length Polyhydroxyalkanoate. -> (R)-Hydroxydodecanoyl-5-en-CoA + Medium-chain length Polyhydroxyalkanoate growing.  (cytosol)
   Genes: WP_040742401.1

7. PHAPC140
   (R)-3-hydroxytetradecanoyl-coa + Medium-chain length Polyhydroxyalkanoate growing. -> CoA + C14:0-Medium-chain length Polyhydroxyalkanoate.  (cytosol)
   Genes: WP_083894428.1

8. DPHAPC140
   CoA + C14:0-Medium-chain length Polyhydroxyalkanoate. -> (R)-3-hydroxytetradecanoyl-coa + Medium-chain length Polyhydroxyalkanoate growing.  (cytosol)
   Genes: WP_040742401.1

9. PHAPC141
   (R)-3-hydroxy-cis-myristol-7-eoyl-CoA + Medium-chain length Polyhydroxyalkanoate growing. -> CoA + C14:1-Medium-chain length Polyhydroxyalkanoate.  (cytosol)
   Genes: WP_083894428.1

10. DPHAPC141
   CoA + C14:1-Medium-chain length Polyhydroxyalkanoate. -> (R)-3-hydroxy-cis-myristol-7-eoyl-CoA + Medium-chain length Polyhydroxyalkanoate growing.  (cytosol)
   Genes: WP_040742401.1

11. PHAPC60
   (R)-Hydroxyhexanoyl-CoA + Medium-chain length Polyhydroxyalkanoate growing. -> CoA + C6:0-Medium-chain length Polyhydroxyalkanoate  (cytosol)
   Genes: WP_083894428.1

12. DPHAPC60
   CoA + C6:0-Medium-chain length Polyhydroxyalkanoate -> (R)-Hydroxyhexanoyl-CoA + Medium-chain length Polyhydroxyalkanoate growing.  (cytosol)
   Genes: WP_040742401.1

13. PHAPC80
   (R)-Hydroxyoctanoyl-CoA + Medium-chain length Polyhydroxyalkanoate growing. -> CoA + C8:0-Medium-chain length Polyhydroxyalkanoate.  (cytosol)
   Genes: WP_083894428.1

14. DPHAPC80
   CoA + C8:0-Medium-chain length Polyhydroxyalkanoate. -> (R)-Hydroxyoctanoyl-CoA + Medium-chain length Polyhydroxyalkanoate growing.  (cytosol)
   Genes: WP_040742401.1

Genes: WP_040742401.1, WP_083894428.1